# Pentose and glucuronate interconversions - Rubrobacter tropicus
KEGG pathway rub00040
Organism: Rubrobacter tropicus (Prokaryotes > Bacteria > Actinomycetota > Rubrobacter)
Derived from the reference map by orthology, which does not show that the pathway is active here.
Class: Metabolism > Carbohydrate metabolism

## Reactions
  UDP-glucose <=> UDP-glucuronate. UDP-glucose + H2O + 2 NAD+ <=> UDP-glucuronate + 2 NADH + 2 H+ (R00286, EC 1.1.1.22). Catalysed by UDPglucose 6-dehydrogenase: GBA63_07390.
  Xylitol <=> D-Xylulose. Xylitol + NAD+ <=> D-Xylulose + NADH + H+ (R01896, EC 1.1.1.14). Catalysed by L-iditol 2-dehydrogenase: GBA63_07975.
  D-Xylulose <=> D-Xylulose 5-phosphate. ATP + D-Xylulose <=> ADP + D-Xylulose 5-phosphate (R01639, EC 2.7.1.17). Catalysed by xylulokinase: GBA63_01825, xylB (GBA63_04345), xylB (GBA63_16245), GBA63_16970.
  Digalacturonate => D-Galacturonate. Digalacturonate + H2O <=> 2 D-Galacturonate (R07413, EC 3.2.1.67). Catalysed by galacturan 1,4-alpha-galacturonidase: GBA63_02105.
  D-Glucuronate <=> D-Fructuronate (R01482, EC 5.3.1.12). Catalysed by glucuronate isomerase: uxaC (GBA63_02065).
  D-Galacturonate <=> D-Tagaturonate (R01983, EC 5.3.1.12). Catalysed by glucuronate isomerase: uxaC.
  L-Xylulose <=> L-Xylulose 1-phosphate. ATP + L-Xylulose <=> ADP + L-Xylulose 1-phosphate (R01902, EC 2.7.1.5). Catalysed by rhamnulokinase: GBA63_01880.
  L-Xylulose <=> L-Lyxose (R01906, EC 5.3.1.-). Catalysed by L-rhamnose isomerase / sugar isomerase: rhaI (GBA63_01905).
  D-Xylonate <=> 2-Dehydro-3-deoxy-D-xylonate. D-Xylonate <=> 2-Dehydro-3-deoxy-D-xylonate + H2O (R02429, EC 4.2.1.82). Catalysed by xylonate dehydratase: GBA63_17085.
  2-Dehydro-3-deoxy-D-xylonate => 2,5-Dioxopentanoate. 2-Dehydro-3-deoxy-D-xylonate <=> 2,5-Dioxopentanoate + H2O (R09186, EC 4.2.1.141). Catalysed by 2-dehydro-3-deoxy-D-arabinonate dehydratase: GBA63_01670.
  2,5-Dioxopentanoate => 2-Oxoglutarate. 2,5-Dioxopentanoate + NAD+ + H2O <=> 2-Oxoglutarate + NADH + H+ (R11768, EC 1.2.1.-). Catalysed by alpha-ketoglutaric semialdehyde dehydrogenase: GBA63_01665, GBA63_16505.
  D-Xylose <=> D-Xylulose (R01432, EC 5.3.1.5). Catalysed by xylose isomerase: GBA63_04340.
  2-Dehydro-3-deoxy-D-gluconate <=> (4S)-4,6-Dihydroxy-2,5-dioxohexanoate. 2-Dehydro-3-deoxy-D-gluconate + NAD+ <=> (4S)-4,6-Dihydroxy-2,5-dioxohexanoate + NADH + H+ (R01542, EC 1.1.1.127). Catalysed by 2-dehydro-3-deoxy-D-gluconate 5-dehydrogenase: kduD (GBA63_01625).
  D-Tagaturonate <=> D-Fructuronate (R11624, EC 5.1.2.7). Catalysed by tagaturonate epimerase: GBA63_02140.
  D-Ribulose 5-phosphate <=> D-Xylulose 5-phosphate (R01529, EC 5.1.3.1). Catalysed by ribulose-phosphate 3-epimerase: rpe (GBA63_09905).
  D-Arabinose <=> D-Ribulose (R01577, EC 5.3.1.3). Catalysed by L-fucose/D-arabinose isomerase: GBA63_16975.
  D-Ribulose <=> D-Ribulose 5-phosphate. ATP + D-Ribulose <=> ADP + D-Ribulose 5-phosphate (R01526, EC 2.7.1.47). Catalysed by D-ribulokinase: GBA63_01810.
  D-Ribulose 1-phosphate <=> Glycerone phosphate + Glycolaldehyde (R12696, EC 4.1.2.17). Catalysed by L-fuculose-phosphate aldolase: GBA63_01840.

## Compounds on the reference map, across all species
Pyruvate; 2-Oxoglutarate; UDP-glucose; D-Glucose 1-phosphate; Glycerone phosphate; Glycerol; UDP-glucuronate; D-Xylose; D-Glucuronate; D-Ribulose 5-phosphate; 2-Dehydro-3-deoxy-D-gluconate; D-Arabinose; D-Xylulose 5-phosphate; L-Arabinose; Glycolaldehyde; D-Ribulose; D-Xylulose; L-Xylulose; D-Galacturonate; Xylitol; 2,5-Dioxopentanoate; Pectate; Ribitol; D-Lyxose; D-Xylonate; L-Ribulose; D-Mannonate; L-Arabitol; D-Tagaturonate; 3-Dehydro-L-gulonate; Pectin; CDP-ribitol; L-Gulonate; D-Altronate; D-Fructuronate; D-Ribitol 5-phosphate; L-Ribulose 5-phosphate; L-Lyxose; D-Arabitol; D-Xylonolactone; Digalacturonate; L-Glyceraldehyde; D-Xylono-1,4-lactone; beta-D-Glucuronoside; L-Xylulose 5-phosphate; 2-Dehydro-3-deoxy-D-xylonate; 5-Dehydro-4-deoxy-D-glucuronate; (4S)-4,6-Dihydroxy-2,5-dioxohexanoate; (4R,5S)-4,5,6-Trihydroxy-2,3-dioxohexanoate; D-Glucuronate 1-phosphate; L-Xylonate; L-Lyxonate; 4-(4-Deoxy-alpha-D-gluc-4-enuronosyl)-D-galacturonate; L-Xylulose 1-phosphate; 3-Dehydro-L-gulonate 6-phosphate; L-Galactonate; 2-Dehydro-3-deoxy-L-galactonate; 3,6-Anhydro-alpha-L-galactopyranose; 3,6-Anhydro-L-galactonate; D-Ribulose 1-phosphate; 4-Deoxy-L-threo-hex-4-enopyranuronate

## Related pathways
  Glycolysis / Gluconeogenesis; Citrate cycle (TCA cycle); Pentose phosphate pathway; Galactose metabolism; Ascorbate and aldarate metabolism; Amino sugar and nucleotide sugar metabolism; Glycerolipid metabolism; Inositol phosphate metabolism; Riboflavin metabolism
